Organism: Mus musculus (translated from human by orthology)

Regulation collected from pathway and interaction resources:
Shh (Sonic hedgehog protein) acts on [this gene product] [CellTalkDB, Cellinker, Cui2007, HINT, HPRD, LRdb, NetPath, SPIKE, connectomeDB2020; PMID 17848687, 30613383, 11572986, 35231446, 25535338]
Signalling regulators without a cited paper, each activates [this gene product]: Foxm1 [Wang]; Ihh [KEGG]
Ar (Androgen receptor) regulates transcription of [this gene product] [HTRIdb; PMID 20610535]
Dmtf1 (Cyclin-D-binding Myb-like transcription factor 1) represses transcription of [this gene product] [SIGNOR; PMID 19816943]
E2f4 (Transcription factor E2F4) regulates transcription of [this gene product] [HTRIdb; PMID 17531812]
Foxp3 (Forkhead box protein P3) regulates transcription of [this gene product] [HTRIdb; PMID 20554955]

Target: Gas1
Identifier: Q01721
Protein name: Growth arrest-specific protein 1